Organism: Nocardioides scoriae. Proteins placed by automatic annotation (unreviewed entries).

Sub-pathway: L-homoserine from L-aspartate
Step 1 of 3: aspartate kinase (EC 2.7.2.4). Genes: SAMN04488570_2527 (A0A1H1UIF0)
  L-aspartate + ATP = 4-phospho-L-aspartate + ADP [RHEA:23776]
Step 2 of 3: aspartate-semialdehyde dehydrogenase (EC 1.2.1.11). Genes: asd (SAMN04488570_2526, A0A1H1UI43)
  L-aspartate 4-semialdehyde + phosphate + NADP(+) = 4-phospho-L-aspartate + NADPH + H(+) [RHEA:24284]
Step 3 of 3: homoserine dehydrogenase (EC 1.1.1.3). Genes: SAMN04488570_3637 (A0A1H1XXJ0)
  L-homoserine + NAD(+) = L-aspartate 4-semialdehyde + NADH + H(+) [RHEA:15757]
  L-homoserine + NADP(+) = L-aspartate 4-semialdehyde + NADPH + H(+) [RHEA:15761]

Sub-pathway: L-methionine from L-homocysteine (MetH route)
Step 1 of 1: methionine synthase (EC 2.1.1.13). Genes: SAMN04488570_0875 (A0A1H1NJ50)
  (6S)-5-methyl-5,6,7,8-tetrahydrofolate + L-homocysteine = (6S)-5,6,7,8-tetrahydrofolate + L-methionine [RHEA:11172]

Pathway: L-methionine biosynthesis via de novo pathway (amino-acid biosynthesis) in Nocardioides scoriae.
